# Inflammatory mediator regulation of TRP channels - Crocuta crocuta (spotted hyena)
KEGG pathway ccru04750
Organism: Crocuta crocuta (spotted hyena) (Eukaryotes > Animals > Mammals > Carnivora)
Projected from a reference pathway through KEGG orthologs, so not all of it need apply to this organism.
Only part of this genome's gene assignments is listed here.
Class: Organismal Systems > Sensory system

[Interactions and regulation (reference wiring, genes placed by orthology)]
- Prostaglandin E2 activates PTGER2/PTGER4.
- PTGER2/PTGER4 activates 144243261 [GNAS].
- 144243261 [GNAS] activates ADCY1 group (ADCY1, ADCY2, ADCY3, ADCY4, ADCY5, ADCY6, ADCY7, ADCY8, ADCY9).
- ADCY1 group activates 3',5'-Cyclic AMP.
- 3',5'-Cyclic AMP activates PRKACA/PRKACB.
- PRKACA/PRKACB activates TRPV1 by phosphorylation.
- PRKACA/PRKACB indirectly activates TRPV4.
- PRKACA/PRKACB indirectly inhibits 144226937 [TRPM8].
- Serotonin activates HTR2B/HTR2C/HTR2A.
- HTR2B/HTR2C/HTR2A activates 144227671 [GNAQ].
- 144227671 [GNAQ] activates PLA2G4A group (PLA2G4A, PLA2G4F, PLA2G4E, PLA2G4D, PLA2G4B, PLA2G6) and PLCB1 group (PLCB1, PLCB4, PLCB3, PLCB2).
- PLA2G4A group activates Arachidonate.
- PLCB1 group activates D-myo-Inositol 1,4,5-trisphosphate and Diacylglycerol.
- D-myo-Inositol 1,4,5-trisphosphate activates ITPR1/ITPR2.
- Diacylglycerol activates PRKCE.
- PRKCE activates PPP1CC/PPP1CA/PPP1CB and TRPV1.
- PPP1CC/PPP1CA/PPP1CB inhibits 144226937 [TRPM8] by dephosphorylation.
- BDKRB1/BDKRB2 activates 144227671 [GNAQ].
- PLA2G4A group activates Arachidonate/(5Z,7E,9E,14Z,17Z)-Icosapentaenoate and Lysophospholipid.
- Arachidonate/(5Z,7E,9E,14Z,17Z)-Icosapentaenoate inhibits 144226937 [TRPM8].
- Lysophospholipid activates 144226937 [TRPM8].
- 5,6-EET/8,9-EET activates TRPV4.
- Diacylglycerol activates PRKCA group (PRKCA, PRKCB, PRKCG, PRKCD, PRKCE, PRKCQ).
- PRKCA group activates TRPV4 by phosphorylation.
- Histamine activates HRH1.
- HRH1 activates 144227671 [GNAQ].
- ATP activates P2RY2/144244194 [P2RY2].
- P2RY2/144244194 [P2RY2] activates 144227671 [GNAQ].
- Calcium cation activates PRKCE.
- 12(S)-HPETE activates TRPV1.
- H+ activates TRPV1 and ASIC1/ASIC2/ASIC5.
- Calcium cation activates TRPV1 and CALML4 group (CALML4, CALM3, CALM2, CALM1, 144226929 [CALM], 144226930 [CALM], 144237282 [CALM]).
- CALML4 group activates CAMK2D group (CAMK2D, CAMK2B, CAMK2A, CAMK2G).
- CAMK2D group activates TRPV1 by phosphorylation.
- Capsaicin activates TRPV1.
- 12(S)-HPETE/15(S)-HPETE/5(S)-HETE activates TRPV1.
- Phorbol activates TRPV4.
- IL1B activates IL1R1/IL1RAP.
- IL1R1/IL1RAP indirectly activates MAP2K3/MAP2K6.
- MAP2K3/MAP2K6 activates MAPK13 group (MAPK13, MAPK14, MAPK11, MAPK12, MAPK9, MAPK8, MAPK10).
- MAPK13 group indirectly activates TRPV1.
- Resiniferatoxin activates TRPV1.
- N-Arachidonyldopamine activates TRPV1.
- Anandamide activates TRPV1.
- Ethanol activates TRPV1.
- (-)-Menthol activates 144226937 [TRPM8].
- Icilin activates 144226937 [TRPM8].
- 1,8-Cineole activates 144226937 [TRPM8].
- NGF activates NTRK1.
- NTRK1 activates PLCG1/PLCG2 and PIK3CB group (PIK3CB, PIK3CD, PIK3CA, PIK3R3, PIK3R1, PIK3R2).
- PIK3CB group activates PRKCD.
- PRKCD activates SRC.
- SRC activates TRPV1 by phosphorylation.
- TRPV1 indirectly activates TRPV1.
- PLCG1/PLCG2 activates Diacylglycerol and D-myo-Inositol 1,4,5-trisphosphate.
- PRKCE activates TRPV1 by phosphorylation.

[Genes]
- PIK3CB (144225483): phosphatidylinositol-4,5-bisphosphate 3-kinase catalytic subunit alpha/beta/delta [K00922; EC 2.7.1.153]
- PIK3CD (144231399): phosphatidylinositol-4,5-bisphosphate 3-kinase catalytic subunit alpha/beta/delta [K00922; EC 2.7.1.153]
- PIK3CA (144236923): phosphatidylinositol-4,5-bisphosphate 3-kinase catalytic subunit alpha/beta/delta [K00922; EC 2.7.1.153]
- PLCG1 (144243748): phosphatidylinositol phospholipase C, gamma-1 [K01116; EC 3.1.4.11]
- CALML4 (144217103): calmodulin [K02183]
- CALM3 (144217460): calmodulin [K02183]
- CALM2 (144219222): calmodulin [K02183]
- 144226929: calmodulin [K02183]
- 144226930: calmodulin [K02183]
- 144237282: calmodulin [K02183]
- CALM1 (144245546): calmodulin [K02183]
- NGF (144234609): nerve growth factor, beta [K02582]
- PIK3R3 (144221580): phosphoinositide-3-kinase regulatory subunit alpha/beta/delta [K02649]
- PIK3R1 (144239466): phosphoinositide-3-kinase regulatory subunit alpha/beta/delta [K02649]
- PIK3R2 (144242202): phosphoinositide-3-kinase regulatory subunit alpha/beta/delta [K02649]
- PRKCA (144244983): classical protein kinase C alpha type [K02677; EC 2.7.11.13]
- NTRK1 (144231589): neurotrophic tyrosine kinase receptor type 1 [K03176; EC 2.7.10.1]
- BDKRB1 (144245519): bradykinin receptor B1 [K03915]
- BDKRB2 (144245530): bradykinin receptor B2 [K03916]
- HRH1 (144221137): histamine receptor H1 [K04149]
- HTR2B (144227429): 5-hydroxytryptamine receptor 2 [K04157]
- HTR2C (144240774): 5-hydroxytryptamine receptor 2 [K04157]
- HTR2A (144243652): 5-hydroxytryptamine receptor 2 [K04157]
- PTGER2 (144229251): prostaglandin E receptor 2 [K04259]
- PTGER4 (144231067): prostaglandin E receptor 4 [K04261]
- P2RY2 (144230004): P2Y purinoceptor 2 [K04269]
- 144244194: P2Y purinoceptor 2 [K04269]
- PRKACA (144232647): protein kinase A [K04345; EC 2.7.11.11]
- PRKACB (144237388): protein kinase A [K04345; EC 2.7.11.11]
- IL1R1 (144219257): interleukin 1 receptor type I [K04386]
- MAP2K3 (144217090): mitogen-activated protein kinase kinase 3 [K04432; EC 2.7.12.2]
- MAP2K6 (144244955): mitogen-activated protein kinase kinase 6 [K04433; EC 2.7.12.2]
- MAPK9 (144216810): mitogen-activated protein kinase 8/9/10 (c-Jun N-terminal kinase) [K04440; EC 2.7.11.24]
- MAPK8 (144217028): mitogen-activated protein kinase 8/9/10 (c-Jun N-terminal kinase) [K04440; EC 2.7.11.24]
- MAPK10 (144232328): mitogen-activated protein kinase 8/9/10 (c-Jun N-terminal kinase) [K04440; EC 2.7.11.24]
- MAPK13 (144224078): p38 MAP kinase [K04441; EC 2.7.11.24]
- MAPK14 (144224079): p38 MAP kinase [K04441; EC 2.7.11.24]
- MAPK11 (144226432): p38 MAP kinase [K04441; EC 2.7.11.24]
- MAPK12 (144226613): p38 MAP kinase [K04441; EC 2.7.11.24]
- CAMK2D (144224170): calcium/calmodulin-dependent protein kinase (CaM kinase) II [K04515; EC 2.7.11.17]
- CAMK2B (144233014): calcium/calmodulin-dependent protein kinase (CaM kinase) II [K04515; EC 2.7.11.17]
- CAMK2A (144235462): calcium/calmodulin-dependent protein kinase (CaM kinase) II [K04515; EC 2.7.11.17]
- CAMK2G (144243437): calcium/calmodulin-dependent protein kinase (CaM kinase) II [K04515; EC 2.7.11.17]
- IL1B (144239426): interleukin 1 beta [K04519]
- 144243261: neuroendocrine secretory protein 55-like [K04632]
- 144227671: guanine nucleotide-binding protein G(q) subunit alpha [K04634]
- IL1RAP (144223594): interleukin 1 receptor accessory protein [K04723]
- ASIC2 (144219702): acid-sensing ion channel 2 [K04828]
- ASIC1 (144222748): acid-sensing ion channel 1 [K04829]
- ASIC5 (144237241): acid-sensing ion channel 5 [K04832]
- ITPR1 (144231304): inositol 1,4,5-triphosphate receptor type 1 [K04958]
- ITPR2 (144240273): inositol 1,4,5-triphosphate receptor type 2 [K04959]
- TRPV4 (144240937): transient receptor potential cation channel subfamily V member 4 [K04973]
- 144226937: transient receptor potential cation channel subfamily M member 8 [K04983]
- TRPV1 (144219623): transient receptor potential cation channel subfamily V member 1 [K05222]
- IGF1 (144238373): insulin-like growth factor 1 [K05459]
- SRC (144243709): tyrosine-protein kinase Src [K05704; EC 2.7.10.2]
- PLCB1 (144219189): phosphatidylinositol phospholipase C, beta [K05858; EC 3.1.4.11]
- PLCB4 (144219198): phosphatidylinositol phospholipase C, beta [K05858; EC 3.1.4.11]
- PLCB3 (144227830): phosphatidylinositol phospholipase C, beta [K05858; EC 3.1.4.11]
- PLCB2 (144231817): phosphatidylinositol phospholipase C, beta [K05858; EC 3.1.4.11]
- PLCG2 (144223356): phosphatidylinositol phospholipase C, gamma-2 [K05859; EC 3.1.4.11]
- PRKCD (144219509): novel protein kinase C delta type [K06068; EC 2.7.11.13]
- PPP1CC (144218123): serine/threonine-protein phosphatase PP1 catalytic subunit [K06269; EC 3.1.3.16]
- PPP1CA (144237741): serine/threonine-protein phosphatase PP1 catalytic subunit [K06269; EC 3.1.3.16]
- PPP1CB (144239958): serine/threonine-protein phosphatase PP1 catalytic subunit [K06269; EC 3.1.3.16]
- CYP2J2 (144234784): cytochrome P450 family 2 subfamily J [K07418; EC 1.14.14.1, 1.14.14.73, 1.14.14.74, 1.14.14.75]
- ADCY1 (144232996): adenylate cyclase 1 [K08041; EC 4.6.1.1]
- ADCY2 (144219446): adenylate cyclase 2 [K08042; EC 4.6.1.1]
- ADCY3 (144239861): adenylate cyclase 3 [K08043; EC 4.6.1.1]
- ADCY4 (144236771): adenylate cyclase 4 [K08044; EC 4.6.1.1]
- ADCY5 (144234334): adenylate cyclase 5 [K08045; EC 4.6.1.1]
- ADCY6 (144222713): adenylate cyclase 6 [K08046; EC 4.6.1.1]
- ADCY7 (144220895): adenylate cyclase 7 [K08047; EC 4.6.1.1]
- ADCY8 (144219891): adenylate cyclase 8 [K08048; EC 4.6.1.1]
- ADCY9 (144230301): adenylate cyclase 9 [K08049; EC 4.6.1.1]
- PLA2G4A (144230910): cytosolic phospholipase A2 [K16342; EC 3.1.1.4]
- PLA2G4F (144231810): cytosolic phospholipase A2 [K16342; EC 3.1.1.4]
- PLA2G4E (144231939): cytosolic phospholipase A2 [K16342; EC 3.1.1.4]
- PLA2G4D (144231940): cytosolic phospholipase A2 [K16342; EC 3.1.1.4]
- PLA2G4B (144231945): cytosolic phospholipase A2 [K16342; EC 3.1.1.4]
- PLA2G6 (144229967): calcium-independent phospholipase A2 [K16343; EC 3.1.1.4]
- PRKCE (144219326): novel protein kinase C epsilon type [K18050; EC 2.7.11.13]
- PRKCQ (144227010): novel protein kinase C theta type [K18052; EC 2.7.11.13]
- PRKCB (144228651): classical protein kinase C beta type [K19662; EC 2.7.11.13]
- PRKCG (144225799): classical protein kinase C gamma type [K19663; EC 2.7.11.13]
